Aromatic amino acid biosynthesis in Candidatus Hydrogenisulfobacillus filiaventi

Genome GCA_902809825.1 (Clostridia); 17 of 23 orthologous groups present.

- AroGA, 3-deoxy-D-arabino-heptulosonate 7-phosphate (DAHP) synthase (COG2876; EC 2.5.1.54): R50_1659 (CAB1129160.1, 336 aa)
- AroB, 3-dehydroquinate synthetase (COG0337; EC 4.2.3.4): R50_1420 (CAB1128926.1, 387 aa)
- AroQ, 3-dehydroquinate dehydratase (COG0757; EC 4.2.1.10): R50_1414 (CAB1128920.1, 160 aa)
- AroE, Shikimate 5-dehydrogenase (COG0169; EC 1.1.1.25): R50_1424 (CAB1128930.1, 267 aa)
- AroK, Shikimate kinase (COG0703; EC 2.7.1.71): R50_1421 (CAB1128927.1, 190 aa)
- AroA, 5-enolpyruvylshikimate-3-phosphate synthase (COG0128; EC 2.5.1.19): R50_1657 (CAB1129158.1, 454 aa)
- AroC, Chorismate synthase (COG0082; EC 4.2.3.5): R50_1422 (CAB1128928.1, 386 aa)
- AroH, Chorismate mutase AroH (COG4401; EC 5.4.99.5): R50_1209 (CAB1128715.1, 127 aa)
- PheA2, Prephenate dehydratase (COG0077; EC 4.2.1.51): R50_0817 (CAB1128323.1, 286 aa)
- TyrA, Prephenate dehydrogenase (COG0287; EC 1.3.1.12): R50_1658 (CAB1129159.1, 286 aa)
- TrpE, Anthranilate/para-aminobenzoate synthases component I (COG0147): R50_1668 (CAB1129169.1, 484 aa), R50_1699 (CAB1129200.1, 421 aa), R50_1719 (CAB1129220.1, 113 aa), R50_1720 (CAB1129221.1, 59 aa)
- PabA, Anthranilate/para-aminobenzoate synthase component II (glutamine amidotransferase) (COG0512): R50_1667 (CAB1129168.1, 207 aa)
- TrpD, Anthranilate phosphoribosyltransferase glycosyltransferase domain (COG0547; EC 2.4.2.18): R50_1666 (CAB1129167.1, 346 aa)
- TrpF, Phosphoribosylanthranilate isomerase (COG0135; EC 5.3.1.24): R50_1664 (CAB1129165.1, 210 aa)
- TrpC, Indole-3-glycerol phosphate synthase (COG0134; EC 4.1.1.48): R50_1665 (CAB1129166.1, 254 aa)
- TrpA, Tryptophan synthase alpha chain (COG0159; EC 4.2.1.20): R50_1662 (CAB1129163.1, 277 aa)
- TrpB, Tryptophan synthase beta chain (COG0133; EC 4.2.1.20): R50_1663 (CAB1129164.1, 416 aa)
Not found in this genome: AroG1 (COG0722), AroG2 (COG3200), AroD (COG0710), AroK2 (COG1685), PheA (COG1605), TrpB2 (COG1350)
